Organism: Homo sapiens

Predicted complexes listed under this subunit:
1. [this subunit], ENTPD4 [hu.MAP]

Subunit: GABRE